UDP-alpha-D-glucuronate biosynthesis in Kribbella pittospori

Class: Nucleotide-sugar biosynthesis. Proteins placed by automatic annotation (unreviewed entries).

Sub-pathway: UDP-alpha-D-glucuronate from UDP-alpha-D-glucose
Step 1 of 1: UDP-glucose 6-dehydrogenase (EC 1.1.1.22). Genes: E0H73_03050 (A0A4R0KYP5), E0H73_07365 (A0A4R0KZD0)
  UDP-alpha-D-glucose + 2 NAD(+) + H2O = UDP-alpha-D-glucuronate + 2 NADH + 3 H(+) [RHEA:23596]
